Organism: Phaseolus vulgaris
Source: PlantRegMap
Method: promoter motif matches that lie in conserved elements or pass the FunTFBS conservation filter

Targets with a functional binding site (FunTFBS) (12):
Phvul.005G131600, Phvul.002G112200, Phvul.009G248200, Phvul.009G176600, Phvul.008G017800, Phvul.011G124200, Phvul.010G006400, Phvul.010G138200, Phvul.003G213600, Phvul.004G173500, Phvul.010G137100, Phvul.003G102000

Targets with a motif in a conserved element (64):
Phvul.005G088300, Phvul.002G242400, Phvul.005G039100, Phvul.007G162800, Phvul.003G017900, Phvul.002G313100, Phvul.009G136000, Phvul.008G262900, Phvul.005G140100, Phvul.005G118700, Phvul.011G103200, Phvul.002G270800, Phvul.007G179400, Phvul.010G107200, Phvul.010G082000, Phvul.011G209600, Phvul.001G184200, Phvul.006G001900, Phvul.008G122100, Phvul.007G061800, Phvul.004G098800, Phvul.L004000, Phvul.011G151500, Phvul.007G274300, Phvul.011G160600,
Phvul.006G087400, Phvul.010G027400, Phvul.009G023500, Phvul.001G218700, Phvul.001G225100, Phvul.009G063300, Phvul.009G136300, Phvul.003G048900, Phvul.004G006400, Phvul.002G276800, Phvul.006G159300, Phvul.011G211400, Phvul.004G169200, Phvul.009G176800, Phvul.001G043900, Phvul.008G060700, Phvul.005G161100, Phvul.003G039200, Phvul.001G086800, Phvul.003G179200, Phvul.001G044400, Phvul.009G178000, Phvul.011G029400, Phvul.004G079400, Phvul.010G067500,
Phvul.002G246000, Phvul.005G039200, Phvul.003G181700, Phvul.002G248700, Phvul.001G044300, Phvul.007G053300, Phvul.008G270000, Phvul.010G122700, Phvul.003G010000, Phvul.005G068500, Phvul.006G101700, Phvul.002G292400, Phvul.011G076800, Phvul.006G209000

Regulon: Phvul.008G183700 targets
